# Rhizobium leguminosarum bv. trifolii CB782

Carbohydrate-active enzymes of this genome, by CAZy family (locus or protein name [GenBank protein]).
Taxonomy ID: 1033991
Lineage: cellular organisms; Bacteria; Pseudomonadati; Pseudomonadota; Alphaproteobacteria; Hyphomicrobiales; Rhizobiaceae; Rhizobium/Agrobacterium group; Rhizobium; Rhizobium leguminosarum; Rhizobium leguminosarum bv. trifolii
Glycoside Hydrolases (GH) in 77 proteins; GlycosylTransferases (GT) in 69 proteins; Polysaccharide Lyases (PL) in 2 proteins; Carbohydrate Esterases (CE) in 6 proteins; Carbohydrate-Binding Modules (CBM) in 9 proteins

GH1 (1): RLEG12_28415 [AHG46931.1]
GH2 (4): RLEG12_30560 [AHG47333.1]; RLEG12_21970 [AHG45742.1]; RLEG12_28750 [AHG46997.1]; RLEG12_11975 [AHG43896.1]
GH3 (3): RLEG12_02625 [AHG49795.1]; RLEG12_18880 [AHG45165.1]; RLEG12_10150 [AHG49297.1]
GH4 (2): RLEG12_03260 [AHG49922.1]; RLEG12_03285 [AHG49927.1]
GH5 (1): RLEG12_32470 [AHG47698.1]
GH8 (1): RLEG12_17080 [AHG44845.1]
GH10 (1): RLEG12_26065 [AHG46485.1]
GH13 (4): RLEG12_03965 [AHG48067.1]; RLEG12_13160 [AHG44122.1]; RLEG12_01400 [AHG49552.1]; RLEG12_25405 [AHG46371.1]
GH15 (2): RLEG12_07955 [AHG48861.1]; RLEG12_10460 [AHG49359.1]
GH16 (1): RLEG12_26925 [AHG46650.1]
GH19 (1): RLEG12_15915 [AHG44623.1]
GH20 (2): RLEG12_02155 [AHG49702.1]; RLEG12_28655 [AHG46978.1]
GH23 (4): RLEG12_16310 [AHG44696.1]; RLEG12_18445 [AHG45098.1]; RLEG12_24140 [AHG46147.1]; RLEG12_24165 [AHG46152.1]
GH24 (1): RLEG12_18680 [AHG45134.1]
GH25 (3): RLEG12_20775 [AHG45512.1]; RLEG12_24185 [AHG46156.1]; RLEG12_16540 [AHG44740.1]
GH26 (1): RLEG12_31665 [AHG47541.1]
GH28 (1): RLEG12_03845 [AHG48043.1]
GH29 (2): RLEG12_05070 [AHG48287.1]; RLEG12_03795 [AHG48033.1]
GH32 (2): RLEG12_06185 [AHG48510.1]; RLEG12_01745 [AHG49621.1]
GH33 (1): RLEG12_07105 [AHG48692.1]
GH38 (1): RLEG12_10125 [AHG49292.1]
GH39 (1): RLEG12_05110 [AHG48295.1]
GH42 (1): RLEG12_23115 [AHG45950.1]
GH43+CBM91 (1): RLEG12_21950 [AHG45738.1]
GH51 (1): RLEG12_03150 [AHG49900.1]
GH77 (1): RLEG12_04045 [AHG48083.1]
GH78 (1): RLEG12_05060 [AHG48285.1]
GH88 (1): RLEG12_11315 [AHG49530.1]
GH91 (1): RLEG12_01740 [AHG49620.1]
GH94 (1): RLEG12_02115 [AHG49694.1]
GH95 (1): RLEG12_15075 [AHG44460.1]
GH102 (1): RLEG12_31320 [AHG47479.1]
GH103 (4): RLEG12_24190 [AHG46157.1]; RLEG12_31925 [AHG47590.1]; RLEG12_27990 [AHG46848.1]; RLEG12_31130 [AHG47442.1]
GH105 (1): RLEG12_03840 [AHG48042.1]
GH127 (1): RLEG12_29540 [AHG47142.1]
GH141 (1): RLEG12_07230 [AHG48717.1]
GH144 (2): RLEG12_30495 [AHG47321.1]; RLEG12_30425 [AHG47311.1]
GH154 (2): RLEG12_31680 [AHG47544.1]; RLEG12_11295 [AHG49526.1]
GH176 (1): RLEG12_09280 [AHG49123.1]
GHnc (6): RLEG12_12350 [AHG43965.1]; RLEG12_13050 [AHG44100.1]; RLEG12_00410 [AHG50095.1]; RLEG12_22825 [AHG45896.1]; RLEG12_22830 [AHG45897.1]; RLEG12_26140 [AHG46500.1]
GHnc+GH13 (1): RLEG12_03960 [AHG48066.1]
GT1 (4): RLEG12_03650 [AHG50000.1]; RLEG12_26115 (fragment) [AHG46495.1]; RLEG12_26120 (fragment) [AHG46496.1]; RLEG12_03640 [AHG49998.1]
GT2 (19): RLEG12_31655 [AHG47539.1]; RLEG12_26100 [AHG46492.1]; RLEG12_00525 [AHG50118.1]; RLEG12_17070 [AHG44843.1]; RLEG12_23615 [AHG46045.1]; RLEG12_26000 [AHG46474.1]; RLEG12_07220 [AHG48715.1]; RLEG12_32705 [AHG47742.1]; RLEG12_26105 [AHG46493.1]; RLEG12_16145 [AHG44665.1]; RLEG12_06145 [AHG48502.1]; RLEG12_32500 [AHG47703.1]; RLEG12_13495 (fragment) [AHG44179.1]; RLEG12_26010 [AHG46476.1]; RLEG12_26020 [AHG46478.1]; RLEG12_26110 [AHG46494.1]; RLEG12_08355 [AHG48940.1]; RLEG12_13450 [AHG44174.1]; RLEG12_08370 [AHG48943.1]
GT2+CEnc (1): RLEG12_26005 [AHG46475.1]
GT4 (17): RLEG12_24795 [AHG46258.1]; RLEG12_09285 [AHG49124.1]; RLEG12_07215 [AHG48714.1]; RLEG12_03645 [AHG49999.1]; RLEG12_26070 [AHG46486.1]; RLEG12_17170 [AHG44862.1]; RLEG12_25455 [AHG46381.1]; RLEG12_26935 [AHG46652.1]; RLEG12_07210 [AHG48713.1]; RLEG12_08425 [AHG48954.1]; RLEG12_30555 [AHG47332.1]; RLEG12_13430 [AHG44172.1]; RLEG12_26940 [AHG46653.1]; RLEG12_30545 [AHG47330.1]; RLEG12_08375 [AHG48944.1]; RLEG12_03575 [AHG49985.1]; RLEG12_13435 [AHG44173.1]
GT5 (1): RLEG12_28170 [AHG46883.1]
GT8 (2): RLEG12_26990 [AHG46661.1]; RLEG12_27525 [AHG46757.1]
GT19 (1): RLEG12_19455 [AHG45267.1]
GT20 (1): RLEG12_11955 [AHG43892.1]
GT25 (1): RLEG12_14895 [AHG44433.1]
GT26 (2): RLEG12_13125 [AHG44115.1]; RLEG12_07240 (fragment) [AHG48719.1]
GT28 (1): RLEG12_24080 [AHG46136.1]
GT30 (1): RLEG12_13815 [AHG44238.1]
GT35 (1): RLEG12_28155 [AHG46880.1]
GT41 (1): RLEG12_13005 [AHG44091.1]
GT51 (6): RLEG12_30735 [AHG47368.1]; RLEG12_15800 [AHG44600.1]; RLEG12_17610 [AHG44944.1]; RLEG12_32050 [AHG47615.1]; RLEG12_01395 [AHG49551.1]; RLEG12_25915 [AHG46458.1]
GT83 (3): RLEG12_16140 [AHG44664.1]; RLEG12_16150 [AHG44666.1]; RLEG12_16135 [AHG44663.1]
GT84+GH189+GH94 (1): RLEG12_30815 [AHG47384.1]
GT119 (1): RLEG12_24085 [AHG46137.1]
GT121 (1): RLEG12_06910 [AHG48653.1]
GTnc (4): RLEG12_26960 [AHG46657.1]; RLEG12_13970 [AHG44267.1]; RLEG12_13455 [AHG47849.1]; RLEG12_13460 [AHG47850.1]
PL33 (1): RLEG12_03725 [AHG48019.1]
PLnc (1): RLEG12_19275 [AHG45232.1]
CE4 (2): RLEG12_16715 [AHG44774.1]; RLEG12_25685 [AHG46421.1]
CE9 (2): RLEG12_30605 [AHG47342.1]; RLEG12_01090 [AHG50230.1]
CE11 (1): RLEG12_24035 [AHG46127.1]
CBM48+GH13 (5): RLEG12_28180 [AHG46885.1]; RLEG12_28160 [AHG46881.1]; RLEG12_03080 [AHG49886.1]; RLEG12_03970 [AHG48068.1]; RLEG12_04040 [AHG48082.1]
CBM50 (2): RLEG12_27955 [AHG46841.1]; RLEG12_16490 [AHG44731.1]
CBM50+CBM50 (1): RLEG12_18925 [AHG45174.1]